Cor pulmonale
Mus musculus, Rat Genome Database disease ontology annotations

A congestive heart failure that involves a failure of the right side of the heart and is characterized by an enlargement of the right ventricle of the heart as a response to increased resistance or high blood pressure in the lungs.

Identifier: DOID:8515
Synonyms: cardiopulmonary disease; pulmonary heart disease
Parent terms: is a congestive heart failure
Child terms with annotated genes: chronic pulmonary heart disease (31); acute pulmonary heart disease (1)
Evidence codes: ISO sequence orthology

Genes annotated directly (4):
- Cx3cl1 (C-X3-C motif chemokine ligand 1): ISO PMID:20669672
- Il27 (interleukin 27): disease progression, ISO PMID:27403033
- Ager (advanced glycosylation end product-specific receptor): ISO PMID:21450080
- Tnf (tumor necrosis factor): ISO PMID:20669672

Further genes annotated to more specific terms (32):
Fbxo32 Ryr1 Tnfsf4 Mir23a Smad9 Tbx4 Mfn1 Cps1 Kcnk3 Bmpr1a Cftr Hdac1 Bmpr2 Capns1 Rfc1 Vip Trim63 Sox17 Fgfr2 Id1 Acvrl1 Mfn2 Bmpr1b Eng Ptgis
Hdac5 Atp13a3 Foxf1 Adora2a Pparg Cav1 Hdac4
